L-homocysteine biosynthesis in Chitinophaga oryziterrae

Class: Amino-acid biosynthesis. Proteins placed by automatic annotation (unreviewed entries).

Sub-pathway: L-homocysteine from S-adenosyl-L-homocysteine
Step 1 of 1: adenosylhomocysteinase (EC 3.13.2.1). Genes: ahcY (GO495_10765, A0A6N8J7Z7)
  S-adenosyl-L-homocysteine + H2O = L-homocysteine + adenosine [RHEA:21708]
